One subsystem of EMBL GEMs Chryseobacterium molle DSM 18016, a genome-scale metabolic model of Chryseobacterium molle DSM 18016: 6 reactions and 7 genes.
The model file names no subsystems; reactions are grouped by the subsystem or pathway that their identifiers have in BiGG, VMH, KEGG or MetaCyc, so a group may be only a fragment of its pathway.

1. Nicotinate-mononucleotide adenylyltransferase, EC 6.3.5.1
   ATP + Deamino-NAD+ + L-Glutamine + H2O → AMP + L-Glutamate + H+ + NAD+ + Diphosphate  (cytosol)
   Genes: WP_072996346.1

2. Nicotinamide ribonucleotide phosphohydrolase, EC 3.1.3.5
   H2O + NMN → Phosphate + N Ribosylnicotinamide C11H15N2O5  (cytosol)
   Genes: WP_072996744.1 or WP_072996774.1 or WP_072996775.1 or WP_072997067.1

3. Purine nucleoside phosphorylase, EC 2.4.2.1
   Phosphate + N Ribosylnicotinamide C11H15N2O5 ⇌ H+ + Nicotinamide + Alpha-D-Ribose 1-phosphate  (cytosol)
   Genes: WP_072996577.1 or WP_072996712.1

4. Nucleotide phosphatase, EC 2.4.2.1
   H+ + Nicotinate + Alpha-D-Ribose 1-phosphate → Phosphate + Nicotinate D-ribonucleoside  (cytosol)
   Genes: WP_072996712.1

5. Nicotinate D-ribonucleotide synthase (ATP), EC 2.7.1.173
   ATP + Nicotinate D-ribonucleoside → ADP + H+ + Nicotinate D-ribonucleotide  (cytosol)
   Genes: WP_072996744.1 or WP_072996774.1 or WP_072996775.1

6. 5'-nucleotidase, EC 3.1.3.5
   H2O + Nicotinate D-ribonucleotide → Phosphate + Nicotinate D-ribonucleoside  (cytosol)
   Genes: WP_072996775.1 or WP_072997067.1

Genes: WP_072996346.1, WP_072996744.1, WP_072996774.1, WP_072996775.1, WP_072997067.1, WP_072996712.1, WP_072996577.1

Subsystem: NAD Metabolism